A KEGG organism pathway
Organism: Lysinibacillus capsici (Prokaryotes > Bacteria > Bacilli > Lysinibacillus)
Projected from a reference pathway through KEGG orthologs, so not all of it need apply to this organism.

[Interactions and regulation (reference wiring, genes placed by orthology)]
- Sulfate/Thiosulfate is linked to the complex of ICJ70_05935 [cysA] + cysW + cysT (relation type not given).
- Orthophosphate is linked to the complex of ICJ70_09165 [pstB] + pstA + pstC + ICJ70_09150 [pstS] (relation type not given).
- L-Glutamine is linked to the complex of ICJ70_05035 [glnQ] + ICJ70_05030 [glnP] + ICJ70_05025 [glnH]/ICJ70_14205 [glnH] (relation type not given).
- Hemine is linked to the complex of ICJ70_04505 [hrtA] + ICJ70_04500 [hrtB] (relation type not given).
- Spermidine/Putrescine is linked to the complex of ICJ70_20300 [potA] + ICJ70_20305 [potB] + ICJ70_20310 [potC] + ICJ70_20315 [potD] (relation type not given).
- Fe3+ is linked to the complex of ICJ70_17650 [afuC]/ICJ70_20175 [afuC]/ICJ70_23780 [afuC] + ICJ70_14510 [afuB] group (ICJ70_14510 [afuB], ICJ70_17640 [afuB], ICJ70_20170 [afuB], ICJ70_23785 [afuB]) + ICJ70_14515 [afuA] group (ICJ70_14515 [afuA], ICJ70_17645 [afuA], ICJ70_20165 [afuA], ICJ70_23775 [afuA]) (relation type not given).
- Molybdate is linked to the complex of modB + modA (relation type not given).
- L-Cystine is linked to the complex of ICJ70_00885 [tcyN] + ICJ70_00880 [tcyM] + ICJ70_00875 [tcyL] + ICJ70_00870 [tcyK]/ICJ70_07220 [tcyK] (relation type not given).
- Bacitracin is linked to the complex of ICJ70_01210 [bceA]/ICJ70_23565 [bceA] + ICJ70_01215 [bceB]/ICJ70_23560 [bceB] (relation type not given).
- L-Arginine/L-Lysine/L-Histidine is linked to the complex of ICJ70_23660 [artP] + ICJ70_23655 [artQ] + ICJ70_23650 [artR] (relation type not given).
- Maltose/Maltodextrin is linked to ugpC (relation type not given).
- Betaine/Choline/L-Proline is linked to the complex of ICJ70_18065 [proV] + ICJ70_18070 [proW] + ICJ70_18075 [proX]/ICJ70_20675 [proX] (relation type not given).
- Betaine/Choline/L-Proline is linked to the complex of ICJ70_15905 [opuA] + ICJ70_15900 [opuC] (relation type not given).
- Galactose oligosaccharide/Cyclomaltodextrin/Maltodextrin is linked to ugpC (relation type not given).
- L-Lysine is linked to the complex of ICJ70_12820 [lysY] + ICJ70_12825 [lysX2] + ICJ70_12830 [lysX1] (relation type not given).
- L-Valine/L-Leucine/L-Isoleucine is linked to the complex of ICJ70_00980 [livF]/ICJ70_11775 [livF] + ICJ70_00975 [livG]/ICJ70_11770 [livG] + ICJ70_00970 [livM]/ICJ70_11785 [livM] + ICJ70_00965 [livH]/ICJ70_11780 [livH] + ICJ70_00960 [livK]/ICJ70_11765 [livK] (relation type not given).
- Melibiose/Raffinose/Isomaltotriose is linked to the complex of ugpC + ICJ70_22920 [msmG] + ICJ70_22925 [msmF] + ICJ70_22930 [msmE] (relation type not given).
- Mannitol/D-Sorbitol is linked to ugpC (relation type not given).
- D-Methionine is linked to the complex of ICJ70_05695 [metN]/ICJ70_22215 [metN] + ICJ70_05700 [metI]/ICJ70_22220 [metI] + ICJ70_05705 [metQ]/ICJ70_22210 [metQ] (relation type not given).
- Sucrose/Maltose/alpha,alpha-Trehalose is linked to ugpC (relation type not given).
- Oligopeptide is linked to the complex of ICJ70_03335 [oppF]/ICJ70_15950 [oppF]/ICJ70_19615 [oppF] + ICJ70_15955 [oppD]/ICJ70_19610 [oppD] + ICJ70_03340 [oppC]/ICJ70_15960 [oppC]/ICJ70_19605 [oppC] + ICJ70_03345 [oppB]/ICJ70_15965 [oppB]/ICJ70_19600 [oppB] + ICJ70_03325 [oppA]/ICJ70_15970 [oppA]/ICJ70_19595 [oppA] (relation type not given).
- Glutathione is linked to the complex of ICJ70_22070 [gsiD] + ICJ70_22075 [gsiC] + ICJ70_22080 [gsiB] (relation type not given).
- Nickel(2+) is linked to the complex of ICJ70_10390 [nikE] + ICJ70_10380 [nikC] + ICJ70_10375 [nikB] + nikA (relation type not given).
- Cellobiose is linked to ugpC (relation type not given).
- alpha-1,5-L-Arabinobiose/alpha-1,5-L-Arabinotriose/alpha-1,5-L-Arabinotetraose is linked to ugpC (relation type not given).
- Chitobiose is linked to ugpC (relation type not given).
- D-Glucose/D-Mannose is linked to ugpC (relation type not given).
- Adenosine/Inosine/Uridine is linked to the complex of ICJ70_17675 [bmpA]/ICJ70_18920 [bmpA] + ICJ70_18905 [nupC] + ICJ70_18915 [nupA] + ICJ70_18910 [nupB] (relation type not given).
- Zinc cation is linked to the complex of ICJ70_08970 [znuC] + ICJ70_08975 [znuB] + ICJ70_06425 [znuA] (relation type not given).
- Zinc cation/Manganese/Fe2+ is linked to the complex of ICJ70_10495 [troB] + ICJ70_10505 [troD] + ICJ70_10500 [troC] + ICJ70_10490 [troA] (relation type not given).
- Cobalt ion is linked to the complex of cbiQ + ICJ70_09840 [cbiM] + ICJ70_09825 [cbiO] + ICJ70_09835 [cbiN] (relation type not given).
- Nickel is linked to the complex of cbiQ + ICJ70_09840 [cbiM] + ICJ70_09825 [cbiO] (relation type not given).
- Biotin is linked to ICJ70_03530 [bioY]/ICJ70_09755 [bioY]/ICJ70_15485 [bioY] (relation type not given).
- Biotin is linked to the complex of ICJ70_01385 [ecfT] + ICJ70_01375 [ecfA1] + ICJ70_03530 [bioY]/ICJ70_09755 [bioY]/ICJ70_15485 [bioY] + ICJ70_01380 [ecfA2] (relation type not given).

[Genes]
- ICJ70_05950: sulfate ABC transporter substrate-binding protein [K23163]
- cysT (ICJ70_05945): sulfate ABC transporter permease subunit CysT [K02046]
- cysW (ICJ70_05940): sulfate ABC transporter permease subunit CysW [K02047]
- ICJ70_05935: sulfate/molybdate ABC transporter ATP-binding protein [K02045; EC 7.3.2.3]
- modA (ICJ70_10695): molybdate ABC transporter substrate-binding protein [K02020]
- modB (ICJ70_10690): molybdate ABC transporter permease subunit [K02018]
- ICJ70_14515: ABC transporter substrate-binding protein [K02012]
- ICJ70_17645: ABC transporter substrate-binding protein [K02012]
- ICJ70_20165: extracellular solute-binding protein [K02012]
- ICJ70_23775: extracellular solute-binding protein [K02012]
- ICJ70_14510: iron ABC transporter permease [K02011]
- ICJ70_17640: iron ABC transporter permease [K02011]
- ICJ70_20170: ABC transporter permease subunit [K02011]
- ICJ70_23785: iron ABC transporter permease [K02011]
- ICJ70_17650: ABC transporter ATP-binding protein [K02010; EC 7.2.2.7]
- ICJ70_20175: ABC transporter ATP-binding protein [K02010; EC 7.2.2.7]
- ICJ70_23780: ABC transporter ATP-binding protein [K02010; EC 7.2.2.7]
- ICJ70_20315: ABC transporter substrate-binding protein [K11069]
- ICJ70_20310: ABC transporter permease [K11070]
- ICJ70_20305: ABC transporter permease [K11071]
- ICJ70_20300: ABC transporter ATP-binding protein [K11072; EC 7.6.2.11]
- ICJ70_18075: glycine betaine ABC transporter substrate-binding protein [K02002]
- ICJ70_20675: glycine betaine ABC transporter substrate-binding protein [K02002]
- ICJ70_18070: proline/glycine betaine ABC transporter permease [K02001]
- ICJ70_18065: glycine betaine/L-proline ABC transporter ATP-binding protein [K02000; EC 7.6.2.9]
- ICJ70_15900: ABC transporter permease/substrate-binding protein [K05845]
- ICJ70_15905: ABC transporter ATP-binding protein [K05847; EC 7.6.2.9]
- ugpC (ICJ70_22895): sn-glycerol-3-phosphate ABC transporter ATP-binding protein UgpC [K10112; EC 7.5.2.-]
- ICJ70_22930: extracellular solute-binding protein [K10117]
- ICJ70_22925: sugar ABC transporter permease [K10118]
- ICJ70_22920: carbohydrate ABC transporter permease [K10119]
- ICJ70_17675: BMP family ABC transporter substrate-binding protein [K07335]
- ICJ70_18920: BMP family protein [K07335]
- ICJ70_18910: ABC transporter permease [K23535]
- ICJ70_18905: ABC transporter permease [K23536]
- ICJ70_18915: ABC transporter ATP-binding protein [K23537]
- ICJ70_09150: PstS family phosphate ABC transporter substrate-binding protein [K02040]
- pstC (ICJ70_09155): phosphate ABC transporter permease subunit PstC [K02037]
- pstA (ICJ70_09160): phosphate ABC transporter permease PstA [K02038]
- ICJ70_09165: phosphate ABC transporter ATP-binding protein [K02036; EC 7.3.2.1]
- ICJ70_05025: basic amino acid ABC transporter substrate-binding protein [K10036]
- ICJ70_14205: basic amino acid ABC transporter substrate-binding protein [K10036]
- ICJ70_05030: amino acid ABC transporter permease [K10037]
- ICJ70_05035: amino acid ABC transporter ATP-binding protein [K10038; EC 7.4.2.1]
- ICJ70_00870: transporter substrate-binding domain-containing protein [K16957]
- ICJ70_07220: transporter substrate-binding domain-containing protein [K16957]
- ICJ70_00875: amino acid ABC transporter permease [K16958]
- ICJ70_00880: amino acid ABC transporter permease [K16959]
- ICJ70_00885: amino acid ABC transporter ATP-binding protein [K16960; EC 7.4.2.1]
- ICJ70_23660: transporter substrate-binding domain-containing protein [K23059]
- ICJ70_23655: amino acid ABC transporter permease [K17077]
- ICJ70_23650: amino acid ABC transporter ATP-binding protein [K23060; EC 7.4.2.1]
- ICJ70_12830: transporter substrate-binding domain-containing protein [K17073]
- ICJ70_12825: amino acid ABC transporter permease [K17074]
- ICJ70_12820: amino acid ABC transporter ATP-binding protein [K17076]
- ICJ70_00960: ABC transporter substrate-binding protein [K01999]
- ICJ70_11765: substrate-binding domain-containing protein [K01999]
- ICJ70_00965: branched-chain amino acid ABC transporter permease [K01997]
- ICJ70_11780: branched-chain amino acid ABC transporter permease [K01997]
- ICJ70_00970: branched-chain amino acid ABC transporter permease [K01998]
- ICJ70_11785: branched-chain amino acid ABC transporter permease [K01998]
- ICJ70_00975: ABC transporter ATP-binding protein [K01995]
- ICJ70_11770: ABC transporter ATP-binding protein [K01995]
- ICJ70_00980: ABC transporter ATP-binding protein [K01996]
- ICJ70_11775: ABC transporter ATP-binding protein [K01996]
- ICJ70_05705: MetQ/NlpA family ABC transporter substrate-binding protein [K02073]
- ICJ70_22210: MetQ/NlpA family ABC transporter substrate-binding protein [K02073]
- ICJ70_05700: ABC transporter permease [K02072]
- ICJ70_22220: ABC transporter permease [K02072]
- ICJ70_05695: methionine ABC transporter ATP-binding protein [K02071]
- ICJ70_22215: ATP-binding cassette domain-containing protein [K02071]
- ICJ70_03325: peptide ABC transporter substrate-binding protein [K15580]
- ICJ70_15970: peptide ABC transporter substrate-binding protein [K15580]
- ICJ70_19595: peptide ABC transporter substrate-binding protein [K15580]
- ICJ70_03345: ABC transporter permease [K15581]
- ICJ70_15965: ABC transporter permease [K15581]
- ICJ70_19600: ABC transporter permease [K15581]
- ICJ70_03340: ABC transporter permease [K15582]
- ICJ70_15960: ABC transporter permease [K15582]
- ICJ70_19605: ABC transporter permease [K15582]
- ICJ70_03335: ABC transporter ATP-binding protein [K10823]
- ICJ70_15955: ABC transporter ATP-binding protein [K15583]
- ICJ70_19610: ABC transporter ATP-binding protein [K15583]
- ICJ70_15950: ATP-binding cassette domain-containing protein [K10823]
- ICJ70_19615: ABC transporter ATP-binding protein [K10823]
- nikA (ICJ70_10370): nickel ABC transporter, nickel/metallophore periplasmic binding protein [K15584]
- ICJ70_10375: ABC transporter permease [K15585]
- ICJ70_10380: ABC transporter permease subunit [K15586]
- ICJ70_10390: ABC transporter ATP-binding protein [K10824; EC 7.2.2.11]
- ICJ70_22080: glutathione ABC transporter substrate-binding protein [K13889]
- ICJ70_22075: ABC transporter permease subunit [K13890]
- ICJ70_22070: ABC transporter permease subunit [K13891]
- ICJ70_06425: zinc ABC transporter substrate-binding protein [K09815]
- ICJ70_08975: metal ABC transporter permease [K09816]
- ICJ70_08970: ABC transporter ATP-binding protein [K09817; EC 7.2.2.20]
- ICJ70_10490: zinc ABC transporter substrate-binding protein [K11707]
- ICJ70_10500: metal ABC transporter permease [K11708]
- ICJ70_10505: metal ABC transporter permease [K11709]
- ICJ70_10495: metal ABC transporter ATP-binding protein [K11710; EC 7.2.2.5]
- ICJ70_09835: energy-coupling factor ABC transporter substrate-binding protein [K02009]
- ICJ70_09840: energy-coupling factor ABC transporter permease [K02007]
- cbiQ (ICJ70_09830): cobalt ECF transporter T component CbiQ [K02008]
- ICJ70_09825: ATP-binding cassette domain-containing protein [K02006]
- ICJ70_03530: biotin transporter BioY [K03523]
- ICJ70_09755: biotin transporter BioY [K03523]
- ICJ70_15485: biotin transporter BioY [K03523]
- ICJ70_01385: energy-coupling factor transporter transmembrane protein EcfT [K16785]
- ICJ70_01375: energy-coupling factor ABC transporter ATP-binding protein [K16786; EC 7.-.-.-]
- ICJ70_01380: energy-coupling factor ABC transporter ATP-binding protein [K16787; EC 7.-.-.-]
- ICJ70_17600: ABC transporter permease [K11051]
- ICJ70_17595: ABC transporter ATP-binding protein [K11050]
- ICJ70_04500: ABC transporter permease [K09813]
- ICJ70_04505: ABC transporter ATP-binding protein [K09814; EC 7.6.2.-]
- ICJ70_01215: ABC transporter permease [K11632]
- ICJ70_23560: ABC transporter permease [K11632]
- ICJ70_01210: ABC transporter ATP-binding protein [K11631]
- ICJ70_23565: ABC transporter ATP-binding protein [K11631]
- ICJ70_02195: ABC transporter permease [K20460]
- ICJ70_02200: ABC transporter permease [K20461]
- ICJ70_02190: ABC transporter ATP-binding protein [K20459]
- ICJ70_18780: lantibiotic immunity ABC transporter MutE/EpiE family permease subunit [K20491]
- ICJ70_18775: lantibiotic immunity ABC transporter MutG family permease subunit [K20492]
- ICJ70_18785: lantibiotic protection ABC transporter ATP-binding protein [K20490]
- ICJ70_03710: ABC transporter permease subunit [K19341]
- ICJ70_03715: ABC transporter ATP-binding protein [K19340]
- ICJ70_20970: ABC transporter permease [K09811]
- ftsE (ICJ70_20975): cell division ATP-binding protein FtsE [K09812]
- ICJ70_02810: ABC transporter permease [K16918]
- ICJ70_02805: ABC transporter ATP-binding protein [K16920]
- ICJ70_10730: ABC transporter ATP-binding protein [K18889]
- ICJ70_10735: ABC transporter ATP-binding protein [K18890]
- ICJ70_02530: ABC transporter ATP-binding protein [K18104; EC 7.6.2.2]
- ICJ70_16950: ABC transporter ATP-binding protein [K18104; EC 7.6.2.2]
- ICJ70_14890: ABC transporter ATP-binding protein [K18887]
- ICJ70_22425: ABC transporter ATP-binding protein [K18887]
- ICJ70_14885: ABC transporter ATP-binding protein [K18888]
- ICJ70_22420: ABC transporter ATP-binding protein [K18888]
- abc-f (ICJ70_01985): ABC-F type ribosomal protection protein [K18231]
- abc-f (ICJ70_02300): ABC-F type ribosomal protection protein [K18231]
- lsa (ICJ70_12410): Lsa family ABC-F type ribosomal protection protein [K19350]

Name of this pathway: ABC transporters - Lysinibacillus capsici
KEGG pathway lcap02010
Class: Environmental Information Processing > Membrane transport
